External stimuli response > salinity > gibberellin-abscisic acid signalling pathways crosstalk > ubiquitin protein ligase (XERICO)
Actinidia chinensis, MapMan bin assignment (PLAZA 5.0)

Identifier: 26.6.2.2
Parent bin: External stimuli response > salinity > gibberellin-abscisic acid signalling pathways crosstalk

Genes assigned to this bin (1):
- Actinidia18825
